Regulon: Prupe.1G341000 targets
Species: Prunus persica
Database: PlantRegMap
Method: promoter motif matches that lie in conserved elements or pass the FunTFBS conservation filter

Targets with a functional binding site (FunTFBS) (26):
Prupe.1G507600, Prupe.2G069800, Prupe.3G196900, Prupe.3G268600, Prupe.3G309800, Prupe.4G016000, Prupe.4G016100, Prupe.4G026700, Prupe.4G255100, Prupe.5G007800, Prupe.5G033000, Prupe.5G226900, Prupe.6G136600, Prupe.6G152100, Prupe.6G153700, Prupe.6G263900, Prupe.6G264000, Prupe.6G307500, Prupe.7G031100, Prupe.7G090300, Prupe.7G105100, Prupe.7G105200, Prupe.7G146200, Prupe.7G218100, Prupe.8G047900,
Prupe.8G227500

Targets with a motif in a conserved element (49):
Prupe.4G057000 Prupe.2G260000 Prupe.4G082300 Prupe.6G235900 Prupe.1G479400 Prupe.6G128800 Prupe.5G231800 Prupe.7G092000 Prupe.3G074300 Prupe.6G297900 Prupe.4G186800 Prupe.3G115300 Prupe.1G252700 Prupe.4G018700 Prupe.4G148800 Prupe.2G287100 Prupe.4G267200 Prupe.6G003200 Prupe.1G308700 Prupe.3G034500 Prupe.7G153200 Prupe.6G102300 Prupe.5G081300 Prupe.6G052400 Prupe.4G286300
Prupe.6G159300 Prupe.8G181600 Prupe.1G335800 Prupe.3G287700 Prupe.3G016900 Prupe.1G117600 Prupe.1G190500 Prupe.8G089800 Prupe.6G062300 Prupe.3G274900 Prupe.2G194500 Prupe.7G231400 Prupe.4G178800 Prupe.1G229500 Prupe.6G356000 Prupe.5G136500 Prupe.5G027700 Prupe.5G064400 Prupe.1G511700 Prupe.5G049000 Prupe.8G114000 Prupe.4G127900 Prupe.6G202600 Prupe.6G035800
